Pdx1
Organism: Mus musculus (translated from human by orthology)
Evidence: text mining, prediction, high-throughput screens or automatic expansion of pathway diagrams; not curated as such by hand
Identifier: P52946
Protein name: Pancreas/duodenum homeobox protein 1

Text-mined or predicted regulation:
1. Zglp1 (GATA-type zinc finger protein 1) induces transcription of Pdx1 [ExTRI; PMID 12437983, 23331010, 23703573]
2. Mafb (Transcription factor MafB) induces transcription of Pdx1 [ExTRI, GEREDB; PMID 18199433, 18522939]
3. Ptf1a (Pancreas transcription factor 1 subunit alpha) induces transcription of Pdx1 [ExTRI; PMID 17403901, 17803961]
4. Cebpb (CCAAT/enhancer-binding protein beta) induces transcription of Pdx1 [ExTRI; PMID 20424162]
5. Hnf1b (Hepatocyte nuclear factor 1-beta) induces transcription of Pdx1 [GEREDB; PMID 11731484]
6. Mxd1 induces transcription of Pdx1 [ExTRI; PMID 12684063]
7. Nr0b2 (Nuclear receptor subfamily 0 group B member 2) represses transcription of Pdx1 [ExTRI, GEREDB; PMID 17259388]
8. Nr1h2 (Oxysterols receptor LXR-beta) induces transcription of Pdx1 [GEREDB; PMID 16644917]
9. Pbx1 (Pre-B-cell leukemia transcription factor 1) induces transcription of Pdx1 [ExTRI; PMID 12970316]
10. Rbpj (Recombining binding protein suppressor of hairless) induces transcription of Pdx1 [ExTRI, GEREDB; PMID 17803961]
11. Sp1 induces transcription of Pdx1 [ExTRI, TFactS, DoRothEA confidence D; PMID 11278466]
12. Ssrp1 (FACT complex subunit SSRP1) induces transcription of Pdx1 [ExTRI; PMID 12437983]
13. Tcf3 induces transcription of Pdx1 [ExTRI; PMID 12970316]
14. Usf1 (Upstream stimulatory factor 1) induces transcription of Pdx1 [ExTRI, RegNetwork, TRED, DoRothEA confidence D; PMID 10393088]
15. Transcription factors without a cited paper, each regulates transcription of Pdx1: Pcgf2 [ReMap, DoRothEA confidence D]; Prdm14, Stat1 [PAZAR, DoRothEA confidence D]; Suz12 [ENCODE-proximal]
16. Phosphorylation at Thr11 by Pdx1 [REACH; PMID 24633305]